# Phenylalanine metabolism - Acinetobacter baumannii MDR-TJ
KEGG pathway abr00360
Organism: Acinetobacter baumannii MDR-TJ (Prokaryotes > Bacteria > other Gammaproteobacteria > Acinetobacter)
Derived from the reference map by orthology, which does not show that the pathway is active here.
Class: Metabolism > Amino acid metabolism

[Phenylacetate degradation, phenylaxetate => acetyl-CoA/succinyl-CoA (module M00878, partly present)]
Step 1: Phenylacetic acid => Phenylacetyl-CoA. ATP + Phenylacetic acid + CoA <=> AMP + Diphosphate + Phenylacetyl-CoA (R02539, EC 6.2.1.30). Catalysed by phenylacetate-CoA ligase: ABTJ_02362.
Step 2: Phenylacetyl-CoA => 2-(1,2-Epoxy-1,2-dihydrophenyl)acetyl-CoA. Phenylacetyl-CoA + Oxygen + NADPH + H+ <=> 2-(1,2-Epoxy-1,2-dihydrophenyl)acetyl-CoA + H2O + NADP+ (R09838, EC 1.14.13.149). Catalysed by ring-1,2-phenylacetyl-CoA epoxidase subunit PaaA: ABTJ_02371; ring-1,2-phenylacetyl-CoA epoxidase subunit PaaB: ABTJ_02370; ring-1,2-phenylacetyl-CoA epoxidase subunit PaaC: ABTJ_02369; ring-1,2-phenylacetyl-CoA epoxidase subunit PaaD: ABTJ_02368; ring-1,2-phenylacetyl-CoA epoxidase subunit PaaE: ABTJ_02367.
Step 3: 2-(1,2-Epoxy-1,2-dihydrophenyl)acetyl-CoA <=> 2-Oxepin-2(3H)-ylideneacetyl-CoA (R09837, EC 5.3.3.18). Catalysed by 2-(1,2-epoxy-1,2-dihydrophenyl)acetyl-CoA isomerase: ABTJ_02365.
Step 4: 2-Oxepin-2(3H)-ylideneacetyl-CoA => 3-Oxo-5,6-dehydrosuberyl-CoA semialdehyde. 2-Oxepin-2(3H)-ylideneacetyl-CoA + H2O <=> 3-Oxo-5,6-dehydrosuberyl-CoA semialdehyde (R09836, EC 3.3.2.12). Catalysed by oxepin-CoA hydrolase / 3-oxo-5,6-dehydrosuberyl-CoA semialdehyde dehydrogenase: ABTJ_02372.
Step 5: 3-Oxo-5,6-dehydrosuberyl-CoA semialdehyde => 3-Oxo-5,6-dehydrosuberyl-CoA. 3-Oxo-5,6-dehydrosuberyl-CoA semialdehyde + NADP+ + H2O <=> 3-Oxo-5,6-dehydrosuberyl-CoA + NADPH + H+ (R09820, EC 1.2.1.91). Catalysed by oxepin-CoA hydrolase / 3-oxo-5,6-dehydrosuberyl-CoA semialdehyde dehydrogenase: ABTJ_02372.
Step 6: 3-Oxo-5,6-dehydrosuberyl-CoA => 5-Carboxy-2-pentenoyl-CoA. 3-Oxo-5,6-dehydrosuberyl-CoA + CoA <=> 5-Carboxy-2-pentenoyl-CoA + Acetyl-CoA (R09839, EC 2.3.1.223). Catalysed by 2-(1,2-epoxy-1,2-dihydrophenyl)acetyl-CoA isomerase: ABTJ_02365.
Step 7: 5-Carboxy-2-pentenoyl-CoA => (3S)-3-Hydroxyadipyl-CoA. 5-Carboxy-2-pentenoyl-CoA + H2O <=> (3S)-3-Hydroxyadipyl-CoA (R06942, EC 4.2.1.17). Catalysed by enoyl-CoA hydratase: ABTJ_02317, ABTJ_02366, ABTJ_03704.
Step 8: (3S)-3-Hydroxyadipyl-CoA => 3-Oxoadipyl-CoA. (3S)-3-Hydroxyadipyl-CoA + NAD+ <=> 3-Oxoadipyl-CoA + NADH + H+ (R06941, EC 1.1.1.157). Catalysed by 3-hydroxybutyryl-CoA dehydrogenase: ABTJ_02319, ABTJ_02364.
Step 9: 3-Oxoadipyl-CoA => Succinyl-CoA. Reaction R00829. No gene is listed for this step.

[Further reactions]
  trans-Cinnamate => cis-3-(3-Carboxyethenyl)-3,5-cyclohexadiene-1,2-diol. trans-Cinnamate + Oxygen + NADH + H+ <=> cis-3-(3-Carboxyethenyl)-3,5-cyclohexadiene-1,2-diol + NAD+ (R06783, EC 1.14.12.19). Catalysed by 3-phenylpropionate/trans-cinnamate dioxygenase ferredoxin reductase component: ABTJ_02860.
  Phenylpropanoate => cis-3-(Carboxy-ethyl)-3,5-cyclo-hexadiene-1,2-diol. Phenylpropanoate + Oxygen + NADH + H+ <=> cis-3-(Carboxy-ethyl)-3,5-cyclo-hexadiene-1,2-diol + NAD+ (R06782, EC 1.14.12.19). Catalysed by 3-phenylpropionate/trans-cinnamate dioxygenase ferredoxin reductase component: ABTJ_02860.
  Phenylacetyl-CoA => Phenylacetic acid. Phenylacetyl-CoA + H2O <=> Phenylacetic acid + CoA (R09840, EC 3.1.2.-). Catalysed by acyl-CoA thioesterase: ABTJ_02359.
  Phenylpyruvate <=> L-Phenylalanine. L-Phenylalanine + 2-Oxoglutarate <=> Phenylpyruvate + L-Glutamate (R00694, EC 2.6.1.1, 2.6.1.57, 2.6.1.9). Catalysed by aspartate aminotransferase: ABTJ_00929; histidinol-phosphate aminotransferase: ABTJ_03145; aromatic-amino-acid transaminase: ABTJ_03738.
  D-Phenylalanine => Phenylpyruvate. D-Phenylalanine + H2O + Quinone <=> Phenylpyruvate + Ammonia + Hydroquinone (R01374, EC 1.4.5.1). Catalysed by D-amino-acid dehydrogenase: ABTJ_01603, ABTJ_03714.
  Phenylpyruvate => 2-Hydroxyphenylacetate. Phenylpyruvate + Oxygen <=> 2-Hydroxyphenylacetate + CO2 (R01372, EC 1.13.11.27). Catalysed by 4-hydroxyphenylpyruvate dioxygenase: ABTJ_00066.
  Phenylacetaldehyde <=> Phenylacetic acid. Phenylacetaldehyde + NAD+ + H2O <=> Phenylacetic acid + NADH + H+ (R02536, EC 1.2.1.39). Catalysed by phenylacetaldehyde dehydrogenase: ABTJ_01744.
  2-Phenylacetamide => Phenylacetic acid. 2-Phenylacetamide + H2O <=> Phenylacetic acid + Ammonia (R02540, EC 3.5.1.4). Catalysed by amidase: ABTJ_01732.
  L-Phenylalanine => 2-Phenylacetamide. L-Phenylalanine + Oxygen <=> 2-Phenylacetamide + CO2 (R00698, EC 1.11.1.21). Catalysed by catalase-peroxidase: ABTJ_03367.
  Phenethylamine <=> Phenylacetaldehyde. Phenethylamine + Oxygen + H2O <=> Phenylacetaldehyde + Ammonia + Hydrogen peroxide (R02613, EC 1.4.3.21). Catalysed by primary-amine oxidase: ABTJ_01742.
